Organism: Humibacter BT305, genome GCA_003347035.1 (Actinomycetota); 1 of 24 orthologous groups of one pathway present.

- CobL, Precorrin-6B methylase 2 (COG2242; EC 2.1.1.132): DVJ78_07985 (AXH35352.1, 276 aa)
  precorrin-6B + 2 S-adenosyl-L-methionine = precorrin-8X + 2 S-adenosyl-L-homocysteine + CO2 + 3 H(+)
Not found in this genome: CysG (COG0007), CobF (COG2243), CobJ (COG1010), CobM (COG2875), CobK (COG2099), CobL (COG2241), CobH (COG2082), CobB (COG1797), CobN (COG1429), CobT2 (COG4547), BtuR (COG2109), PduO (COG2096), CobQ (COG1492), CbiB (COG1270), CobY (COG2266), CobU (COG2087), CobS (COG0368), CbiK (COG4822), SirB (COG2138), CbiG (COG2073), CbiD (COG1903), CobT (COG2038), CbiZ (COG1865)

Pathway or system: Cobalamine/B12 biosynthesis.
